L-leucine biosynthesis in Nocardioides zhouii

Class: Amino-acid biosynthesis. Proteins placed by automatic annotation (unreviewed entries).

Sub-pathway: L-leucine from 3-methyl-2-oxobutanoate
Step 1 of 4: 2-isopropylmalate synthase (EC 2.3.3.13). Genes: leuA (EUA94_00330, A0A4V1RQZ8)
  3-methyl-2-oxobutanoate + acetyl-CoA + H2O = (2S)-2-isopropylmalate + CoA + H(+) [RHEA:21524]
Step 2 of 4: 3-isopropylmalate dehydratase (EC 4.2.1.33). Genes: leuC (EUA94_06650, A0A4Q2T7E3), leuD (EUA94_06645, A0A4V1RQH8)
  (2R,3S)-3-isopropylmalate = (2S)-2-isopropylmalate [RHEA:32287]
Step 3 of 4: 3-isopropylmalate dehydrogenase (EC 1.1.1.85). Genes: leuB (EUA94_06865, A0A4Q2T4N1)
  (2R,3S)-3-isopropylmalate + NAD(+) = 4-methyl-2-oxopentanoate + CO2 + NADH [RHEA:32271]
Step 4 of 4: branched-chain-amino-acid transaminase (EC 2.6.1.42). Genes: EUA94_06860 (A0A4Q2T361)
  L-leucine + 2-oxoglutarate = 4-methyl-2-oxopentanoate + L-glutamate [RHEA:18321]
  L-valine + 2-oxoglutarate = 3-methyl-2-oxobutanoate + L-glutamate [RHEA:24813]
  L-isoleucine + 2-oxoglutarate = (S)-3-methyl-2-oxopentanoate + L-glutamate [RHEA:24801]
